One subsystem of 2850323.3 (emmamglass/ProbioticsAndWomensHealth), a genome-scale metabolic model of Diplocloster agilis: 5 reactions and 11 genes.
The model file names no subsystems; reactions are grouped by the subsystem or pathway that their identifiers have in BiGG, VMH, KEGG or MetaCyc, so a group may be only a fragment of its pathway.
The model names genes by KEGG entries, such as cpat:CLPA_c33550. These are probably homologs, not this organism's own genes.

reaction | equation | compartment | EC | gene rule | PMID
Reduced Ferredoxin:Acetylene Oxidoreductase (Atp-Hydrolysing) | Ethyne + H2O + ATP + H+ + Reducedferredoxin ⇌ Ethylene + ADP + Phosphate + Oxidizedferredoxin | cytosol | 1.18.6.1 | cpat:CLPA_c33550 or hhc:M911_07925 | -
cis-1,3-Dichloropropene chlorohydrolase | cis-1,3-Dichloropropene + H2O ⇌ H+ + Cl- + cis-3-Chloro-2-propene-1-ol | cytosol | 3.8.1.5 | capr:EQM14_03060 | -
1,2-Dichloroethane halidohydrolase | Dutch liquid + H2O ⇌ 2-Chloroethanol + H+ + Cl- | cytosol | 3.8.1.5 | capr:EQM14_03060 | -
trans-1,3-Dichloropropene chlorohydrolase | trans-1,3-Dichloropropene + H2O ⇌ trans-3-Chloro-2-propene-1-ol + H+ + Cl- | cytosol | 3.8.1.5 | capr:EQM14_03060 | -
cis-3-Chloro-2-propene-1-ol:NAD+ oxidoreductase | cis-3-Chloro-2-propene-1-ol + NAD ⇌ cis-3-Chloroallyl aldehyde + NADH + H+ | cytosol | 1.1.1.1 | pasa:BAOM_1155 or fsu:Fisuc_1458 or sth:STH2049 or csh:Closa_4287 or bpw:WESB_2104 or abut:Ami103574_05030 or bfr:BF1290 or sbu:SpiBuddy_2716 | -

Subsystem: Chloroalkane and chloroalkene degradation